AGORA2 Enterococcus faecalis ERR2230084: Vitamin B6 metabolism
Organism: Enterococcus faecalis ERR2230084
3 reactions and 3 genes.

reaction | equation | compartment | EC | gene rule | PMID
4-Hydroxy-L-threonine synthase | Water + O-Phospho-4-hydroxy-L-threonine => 4-Hydroxy-L-threonine + hydrogenphosphate | cytosol | 4.2.3.1 | ERR2230084.contigs.RAST.CDS.1675 | -
Erythrose 4-phosphate dehydrogenase | D-Erythrose 4-phosphate + Water + Nicotinamide adenine dinucleotide <=> 4-Phospho-D-erythronate + 2 proton + Nicotinamide adenine dinucleotide - reduced | cytosol | 1.2.1.72 | ERR2230084.contigs.RAST.CDS.2515 or ERR2230084.contigs.RAST.CDS.731 | -
Pyridoxal Kinase | ATP + Pyridoxal => ADP + proton + Pyridoxal 5-phosphate | cytosol | 2.7.1.35 | - | -